Pathway: Glutathione metabolism - Sphingopyxis indica
KEGG pathway sina00480
Organism: Sphingopyxis indica (Prokaryotes > Bacteria > Alphaproteobacteria > Sphingopyxis)
Genes are placed on KEGG's reference pathway by orthology. The organism may not use every step.
Only part of this genome's gene assignments is listed here.
Class: Metabolism > Metabolism of other amino acids

[Glutathione biosynthesis, glutamate => glutathione (module M00118, complete in this genome)]
1. L-Glutamate => gamma-L-Glutamyl-L-cysteine. ATP + L-Glutamate + L-Cysteine <=> ADP + Orthophosphate + gamma-L-Glutamyl-L-cysteine (R00894, EC 6.3.2.2). Catalysed by glutamate---cysteine ligase: KNJ79_17685.
2. gamma-L-Glutamyl-L-cysteine => Glutathione. ATP + gamma-L-Glutamyl-L-cysteine + Glycine <=> ADP + Orthophosphate + Glutathione (R00497, EC 6.3.2.3). Catalysed by glutathione synthase: gshB (KNJ79_04790).

[Further reactions]
* 5-Oxoproline => L-Glutamate. ATP + 5-Oxoproline + 2 H2O <=> ADP + Orthophosphate + L-Glutamate (R00251, EC 3.5.2.9). Catalysed by 5-oxoprolinase (ATP-hydrolysing): KNJ79_13535.
* NADPH + Glutathione disulfide => NADP+ + Glutathione. 2 Glutathione + NADP+ <=> Glutathione disulfide + NADPH + H+ (R00115, EC 1.8.1.7). Catalysed by glutathione reductase (NADPH): gor (KNJ79_09690), gorA (KNJ79_19330).
* Glutathione => Glutathione disulfide. Hydrogen peroxide + 2 Glutathione <=> Glutathione disulfide + 2 H2O (R00274, EC 1.11.1.9). Catalysed by glutathione peroxidase: KNJ79_08190, KNJ79_08835.
* Glutathione => Cys-Gly + L-Glutamate. Glutathione + H2O <=> Cys-Gly + L-Glutamate (R00494, EC 3.4.19.13). Catalysed by gamma-glutamyltranspeptidase / glutathione hydrolase: ggt (KNJ79_12985).
* Cys-Gly => Glycine + L-Cysteine. Cys-Gly + H2O <=> L-Cysteine + Glycine (R00899, EC 3.4.11.1, 3.4.11.2). Catalysed by leucyl aminopeptidase: KNJ79_04580, KNJ79_10760; aminopeptidase N: pepN (KNJ79_13465).
* Glutathione + L-Amino acid => (5-L-Glutamyl)-L-amino acid + Cys-Gly. Glutathione + L-Amino acid <=> Cys-Gly + (5-L-Glutamyl)-L-amino acid (R01262, EC 2.3.2.2). Catalysed by gamma-glutamyltranspeptidase / glutathione hydrolase: ggt.
* RX + Glutathione => R-S-Glutathione. RX + Glutathione <=> Halide + R-S-Glutathione (R03522, EC 2.5.1.18). Catalysed by glutathione S-transferase: KNJ79_06125, KNJ79_07325, KNJ79_08950, KNJ79_10525, KNJ79_15515, KNJ79_16225, KNJ79_16990, KNJ79_17940, KNJ79_18460, KNJ79_18505, KNJ79_18545, KNJ79_19655, KNJ79_20540, KNJ79_21040.
* R-S-Glutathione => R-S-Cysteinylglycine + L-Glutamate. R-S-Glutathione + H2O <=> R-S-Cysteinylglycine + L-Glutamate (R03916, EC 2.3.2.2). Catalysed by gamma-glutamyltranspeptidase / glutathione hydrolase: ggt.
* R-S-Cysteinylglycine => S-Substituted L-cysteine + Glycine. R-S-Cysteinylglycine + H2O <=> S-Substituted L-cysteine + Glycine (R04951, EC 3.4.11.1, 3.4.11.2). Catalysed by leucyl aminopeptidase: KNJ79_04580, KNJ79_10760; aminopeptidase N: pepN.
* Glutathione => Glutathione disulfide. 2 Glutathione + ROOH <=> Glutathione disulfide + H2O + ROH (R12578, EC 1.11.1.27). Catalysed by glutaredoxin/glutathione-dependent peroxiredoxin: KNJ79_15895.
* NADP+ => NADPH. Isocitrate + NADP+ <=> 2-Oxoglutarate + CO2 + NADPH + H+ (R00267, EC 1.1.1.42). Catalysed by isocitrate dehydrogenase: KNJ79_15025.
* NADP+ => NADPH. 6-Phospho-D-gluconate + NADP+ <=> D-Ribulose 5-phosphate + CO2 + NADPH + H+ (R01528, EC 1.1.1.44). Catalysed by 6-phosphogluconate dehydrogenase: gnd (KNJ79_15345).
* NADP+ => NADPH. beta-D-Glucose 6-phosphate + NADP+ <=> D-Glucono-1,5-lactone 6-phosphate + NADPH + H+ (R02736, EC 1.1.1.363, 1.1.1.49). Catalysed by glucose-6-phosphate 1-dehydrogenase: zwf (KNJ79_22040).
* L-Ornithine => Putrescine. L-Ornithine <=> Putrescine + CO2 (R00670, EC 4.1.1.17). Catalysed by ornithine decarboxylase: KNJ79_08295.

[Modules complete in this genome]
* Glutathione biosynthesis, glutamate => glutathione (M00118)
